L-lysine degradation via saccharopine pathway in Parachlamydia acanthamoebae UV-7

Class: Amino-acid degradation. Proteins placed by automatic annotation (unreviewed entries).

Sub-pathway: glutaryl-CoA from L-lysine
Step 6 of 6: dihydrolipoyllysine-residue succinyltransferase (EC 2.3.1.61). Genes: sucB (PUV_12310, F8KZ58)
  N(6)-[(R)-dihydrolipoyl]-L-lysyl-[protein] + succinyl-CoA = N(6)-[(R)-S(8)-succinyldihydrolipoyl]-L-lysyl-[protein] + CoA [RHEA:15213]
